A KEGG organism pathway
Organism: Novacetimonas hansenii (Prokaryotes > Bacteria > Alphaproteobacteria > Novacetimonas)
Genes are placed on KEGG's reference pathway by orthology. The organism may not use every step.

## Reactions
* 4-Hydroxyphenylglyoxylate => 4-Hydroxybenzaldehyde. 4-Hydroxyphenylglyoxylate <=> 4-Hydroxybenzaldehyde + CO2 (R02672, EC 4.1.1.7). Catalysed by benzoylformate decarboxylase: IFJ82_08005.
* alpha-Oxo-benzeneacetic acid => Benzaldehyde. alpha-Oxo-benzeneacetic acid <=> Benzaldehyde + CO2 (R01764, EC 4.1.1.7). Catalysed by benzoylformate decarboxylase: IFJ82_08005.
* Benzonitrile => Benzoate. Benzonitrile + 2 H2O <=> Benzoate + Ammonia (R05591, EC 3.5.5.1). Catalysed by nitrilase: IFJ82_01830.

Name of this pathway: Aminobenzoate degradation - Novacetimonas hansenii
KEGG pathway kha00627
Class: Metabolism > Xenobiotics biodegradation and metabolism
